Folate transport and metabolism - Mycolicibacter terrae
KEGG pathway mter04981
Organism: Mycolicibacter terrae (Prokaryotes > Bacteria > Actinomycetota > Mycolicibacter)
Genes are placed on KEGG's reference pathway by orthology. The organism may not use every step.
Class: Organismal Systems > Digestive system

## Genes
* ygfA (4434518_00910): 5,10-methenyltetrahydrofolate synthetase [K01934; EC 6.3.3.2]
* dfrA (4434518_02456): dihydrofolate reductase DfrA [K00287; EC 1.5.1.3]
* glyA (4434518_01023): serine hydroxymethyltransferase 1 GlyA1 [K00600; EC 2.1.2.1]
* thyA (4434518_02457): thymidylate synthase [K00560; EC 2.1.1.45]
* mmuM (4434518_01348): homocysteine methyltransferase [K00547; EC 2.1.1.10]
* metH (4434518_01721): 5-methyltetrahydrofolate--homocysteine methyltransferase [K00548; EC 2.1.1.13]
